MapMan bin: Solute transport > primary active transport > V-type ATPase complex
Species: Zostera marina
Database: MapMan bin assignment (PLAZA 5.0)
Identifier: 24.1.1
Parent bin: Solute transport > primary active transport
Child terms with annotated genes: Solute transport > primary active transport > V-type ATPase complex > membrane V0 subcomplex (14); Solute transport > primary active transport > V-type ATPase complex > peripheral V1 subcomplex (16); Solute transport > primary active transport > V-type ATPase complex > assembly factor (VMA21) (1)

Solute transport > primary active transport > V-type ATPase complex > membrane V0 subcomplex (14):
Zosma01g03860, Zosma01g11180, Zosma01g18620, Zosma01g24200, Zosma01g31120, Zosma01g42310, Zosma02g01950, Zosma02g04980, Zosma02g07050, Zosma03g13990, Zosma04g03410, Zosma05g07500, Zosma05g24780, Zosma05g30570

Solute transport > primary active transport > V-type ATPase complex > peripheral V1 subcomplex (16):
Zosma01g05370, Zosma06g19490, Zosma03g24360, Zosma05g28300, Zosma04g01270, Zosma03g07110, Zosma01g38260, Zosma06g04170, Zosma02g15290, Zosma01g09660, Zosma06g19460, Zosma04g06800, Zosma04g23270, Zosma02g07430, Zosma02g03530, Zosma06g15790

Solute transport > primary active transport > V-type ATPase complex > assembly factor (VMA21) (1):
Zosma04g06590
